L-lysine biosynthesis via DAP pathway in Desemzia incerta

Class: Amino-acid biosynthesis. Proteins placed by automatic annotation (unreviewed entries).

Sub-pathway: (S)-tetrahydrodipicolinate from L-aspartate
Step 1 of 4: aspartate kinase (EC 2.7.2.4). Genes: SAMN04488506_0306 (A0A1I5V1K6)
  L-aspartate + ATP = 4-phospho-L-aspartate + ADP [RHEA:23776]
Step 2 of 4: aspartate-semialdehyde dehydrogenase (EC 1.2.1.11). Genes: asd (SAMN04488506_1148, A0A1I5WWK3)
  L-aspartate 4-semialdehyde + phosphate + NADP(+) = 4-phospho-L-aspartate + NADPH + H(+) [RHEA:24284]
Step 3 of 4: 4-hydroxy-tetrahydrodipicolinate synthase (EC 4.3.3.7). Genes: dapA (SAMN04488506_1147, A0A1I5WWQ7)
  L-aspartate 4-semialdehyde + pyruvate = (2S,4S)-4-hydroxy-2,3,4,5-tetrahydrodipicolinate + H2O + H(+) [RHEA:34171]
Step 4 of 4: 4-hydroxy-tetrahydrodipicolinate reductase (EC 1.17.1.8). Genes: dapB (SAMN04488506_1051, A0A1I5WRX6)
  (S)-2,3,4,5-tetrahydrodipicolinate + NADP(+) + H2O = (2S,4S)-4-hydroxy-2,3,4,5-tetrahydrodipicolinate + NADPH + H(+) [RHEA:35331]
  (S)-2,3,4,5-tetrahydrodipicolinate + NAD(+) + H2O = (2S,4S)-4-hydroxy-2,3,4,5-tetrahydrodipicolinate + NADH + H(+) [RHEA:35323]

Sub-pathway: DL-2,6-diaminopimelate from (S)-tetrahydrodipicolinate
Step 1 of 1: diaminopimelate dehydrogenase (EC 1.4.1.16). Genes: SAMN04488506_1685 (A0A1I5Y071)
  meso-2,6-diaminopimelate + NADP(+) + H2O = (S)-2-amino-6-oxoheptanedioate + NH4(+) + NADPH + H(+) [RHEA:13561]

Sub-pathway: LL-2,6-diaminopimelate from (S)-tetrahydrodipicolinate (acetylase route)
Step 1 of 3: tetrahydrodipicolinate N-acetyltransferase (EC 2.3.1.89). Genes: dapH (SAMN04488506_1316, A0A1I5XB12)
  (S)-2,3,4,5-tetrahydrodipicolinate + acetyl-CoA + H2O = L-2-acetamido-6-oxoheptanedioate + CoA [RHEA:13085]
Step 3 of 3: N-acetyldiaminopimelate deacetylase (EC 3.5.1.47). Genes: SAMN04488506_0774 (A0A1I5W516)
  N-acetyl-(2S,6S)-2,6-diaminopimelate + H2O = (2S,6S)-2,6-diaminopimelate + acetate [RHEA:20405]

Sub-pathway: LL-2,6-diaminopimelate from (S)-tetrahydrodipicolinate (succinylase route)
Step 3 of 3: succinyl-diaminopimelate desuccinylase (EC 3.5.1.18). Genes: SAMN04488506_1773 (A0A1I5Y3X5)
  N-succinyl-(2S,6S)-2,6-diaminopimelate + H2O = (2S,6S)-2,6-diaminopimelate + succinate [RHEA:22608]

Sub-pathway: DL-2,6-diaminopimelate from LL-2,6-diaminopimelate
Step 1 of 1: diaminopimelate epimerase (EC 5.1.1.7). Genes: dapF (SAMN04488506_1315, A0A1I5XAQ4)
  (2S,6S)-2,6-diaminopimelate = meso-2,6-diaminopimelate [RHEA:15393]

Sub-pathway: L-lysine from DL-2,6-diaminopimelate
Step 1 of 1: diaminopimelate decarboxylase (EC 4.1.1.20). Genes: lysA (SAMN04488506_1073, A0A1I5WSH1)
  meso-2,6-diaminopimelate + H(+) = L-lysine + CO2 [RHEA:15101]
